Biosynthesis of various plant secondary metabolites - Sinorhizobium garamanticum
KEGG pathway egi00999
Organism: Sinorhizobium garamanticum (Prokaryotes > Bacteria > Alphaproteobacteria > Sinorhizobium)
Derived from the reference map by orthology, which does not show that the pathway is active here.
Class: Metabolism > Biosynthesis of other secondary metabolites

## Reactions
  L-Methionine => S-Adenosyl-L-methionine. Orthophosphate + Diphosphate + S-Adenosyl-L-methionine <=> ATP + L-Methionine + H2O (R00177, EC 2.5.1.6). Catalysed by S-adenosylmethionine synthetase: metK (PZN02_000802).
  cis-beta-D-Glucosyl-2-hydroxycinnamate => cis-2-Hydroxycinnamate. cis-beta-D-Glucosyl-2-hydroxycinnamate + H2O <=> cis-2-Hydroxycinnamate + D-Glucose (R04998, EC 3.2.1.21). Catalysed by beta-glucosidase: PZN02_001666.
  3-Dehydroshikimate => 3,5-Dehydroshikimate. 3-Dehydroshikimate + NADP+ <=> 3,5-Dehydroshikimate + NADPH + H+ (R12885, EC 1.1.1.25). Catalysed by shikimate dehydrogenase: PZN02_001247.
